Prephenate biosynthesis in Escherichia coli CFT073

Class: Metabolic intermediate biosynthesis. Proteins placed by automatic annotation (unreviewed entries).

Sub-pathway: prephenate from chorismate
Step 1 of 1: chorismate mutase (EC 5.4.99.5); prephenate dehydrogenase (EC 1.3.1.12). Genes: tyrA (c3121, A0A0H2V9K7)
  chorismate = prephenate [RHEA:13897]
  prephenate + NAD(+) = 3-(4-hydroxyphenyl)pyruvate + CO2 + NADH [RHEA:13869]
Step 1 of 1: chorismate mutase (EC 5.4.99.5); prephenate dehydratase (EC 4.2.1.51). Genes: pheA (c3120, A0A0H2VB53)
  chorismate = prephenate [RHEA:13897]
  prephenate + H(+) = 3-phenylpyruvate + CO2 + H2O [RHEA:21648]
